Alanine and Aspartate Metabolism in Lactobacillus fabifermentans DSM 21115
Subsystem of EMBL GEMs Lactobacillus fabifermentans DSM 21115, a genome-scale metabolic model of Lactobacillus fabifermentans DSM 21115. It holds 8 reactions and 9 genes.
The model file names no subsystems; reactions are grouped by the subsystem or pathway that their identifiers have in BiGG, VMH, KEGG or MetaCyc, so a group may be only a fragment of its pathway.

1. Alanine racemase, EC 5.1.1.1
   L-Alanine ⇌ D-Alanine  (cytosol)
   Genes: WP_024625298.1

2. L-alanine transaminase, EC 2.6.1.2
   2-Oxoglutarate + L-Alanine ⇌ L-Glutamate + Pyruvate  (cytosol)
   Genes: WP_056993490.1

3. Aspartate transaminase, EC 2.6.1.1
   2-Oxoglutarate + L-Aspartate ⇌ L-Glutamate + Oxaloacetate  (cytosol)
   Genes: WP_024626155.1 or WP_056993490.1

4. E L-alanine-alpha-keto acid aminotransferase, EC 2.6.1.12
   L-Alanine + Oxaloacetate ⇌ L-Aspartate + Pyruvate  (cytosol)
   Genes: WP_024625416.1

5. Asparagine synthase (glutamine-hydrolysing), EC 6.3.5.4
   L-Aspartate + ATP + L-Glutamine + H2O → AMP + L-Asparagine + L-Glutamate + H+ + Diphosphate  (cytosol)
   Genes: WP_024623586.1 or WP_024624757.1

6. L-asparaginase, EC 3.5.1.38
   L-Asparagine + H2O → L-Aspartate + Ammonium  (cytosol)
   Genes: WP_024623598.1

7. Asparagine synthetase, EC 6.3.1.1
   L-Aspartate + ATP + Ammonium → AMP + L-Asparagine + H+ + Diphosphate  (cytosol)
   Genes: WP_024624250.1

8. L-aspartase, EC 4.3.1.1
   L-Aspartate → Fumarate + Ammonium  (cytosol)
   Genes: WP_033612867.1